A KEGG organism pathway
Organism: Vitis vinifera (wine grape) (Eukaryotes > Plants > Eudicots > Grape family)
Projected from a reference pathway through KEGG orthologs, so not all of it need apply to this organism.

Reaction sequence 1
Step 1: L-Ornithine <=> L-Glutamate 5-semialdehyde. L-Ornithine + 2-Oxoglutarate <=> L-Glutamate 5-semialdehyde + L-Glutamate (R00667, EC 2.6.1.13). Catalysed by ornithine--oxo-acid transaminase: 100233101.
Step 2: L-Glutamate 5-semialdehyde <=> (S)-1-Pyrroline-5-carboxylate. L-Glutamate 5-semialdehyde <=> (S)-1-Pyrroline-5-carboxylate + H2O (R03314). Non-enzymatic.
Step 3: (S)-1-Pyrroline-5-carboxylate <=> L-Proline. L-Proline + NAD+ <=> (S)-1-Pyrroline-5-carboxylate + NADH + H+ (R01248, EC 1.5.1.2). Catalysed by pyrroline-5-carboxylate reductase: 100852984. Alternatively: L-Proline + NADP+ <=> (S)-1-Pyrroline-5-carboxylate + NADPH + H+ (R01251, EC 1.5.1.2). Catalysed by pyrroline-5-carboxylate reductase: 100852984.
Step 4: L-Proline => (S)-1-Pyrroline-5-carboxylate. L-Proline + Quinone <=> (S)-1-Pyrroline-5-carboxylate + Hydroquinone (R01253, EC 1.5.5.2). Catalysed by proline dehydrogenase: 100254983.

Reaction sequence 2
Step 1: L-Glutamate => L-Glutamyl 5-phosphate. ATP + L-Glutamate <=> ADP + L-Glutamyl 5-phosphate (R00239, EC 2.7.2.11). Catalysed by delta-1-pyrroline-5-carboxylate synthetase: P5CS (100232881), 100266504.
Step 2: L-Glutamyl 5-phosphate => L-Glutamate 5-semialdehyde. L-Glutamate 5-semialdehyde + Orthophosphate + NADP+ <=> L-Glutamyl 5-phosphate + NADPH + H+ (R03313, EC 1.2.1.41). Catalysed by delta-1-pyrroline-5-carboxylate synthetase: P5CS, 100266504.
Step 3: L-Glutamate 5-semialdehyde <=> (S)-1-Pyrroline-5-carboxylate. L-Glutamate 5-semialdehyde <=> (S)-1-Pyrroline-5-carboxylate + H2O (R03314). Non-enzymatic.
Step 4: (S)-1-Pyrroline-5-carboxylate <=> L-Proline. Reaction R01251 (100852984), as in step 3 of reaction sequence 1.

Reaction sequence 3
Step 1: L-Arginine => L-Ornithine. L-Arginine + H2O <=> L-Ornithine + Urea (R00551, EC 3.5.3.1). Catalysed by arginase: 100245397.
Step 2: L-Ornithine => Putrescine. L-Ornithine <=> Putrescine + CO2 (R00670, EC 4.1.1.17). Catalysed by ornithine decarboxylase: 100232922, 100249162, 104880680.

Reaction sequence 4 (genes listed for only part of it)
Step 1: L-Arginine => Agmatine. L-Arginine <=> Agmatine + CO2 (R00566, EC 4.1.1.19). Catalysed by arginine decarboxylase: 100233080.
Step 2: Agmatine => Putrescine. Reaction R01157. No gene is listed for this step.
Step 3: New starting compound: S-Adenosyl-L-methionine => S-Adenosylmethioninamine. S-Adenosyl-L-methionine + H+ <=> S-Adenosylmethioninamine + CO2 (R00178, EC 4.1.1.50). Catalysed by S-adenosylmethionine decarboxylase: SAMDC (100240686), 100261356, 100265287.
Step 4: S-Adenosylmethioninamine + Putrescine => Spermidine. S-Adenosylmethioninamine + Putrescine <=> 5'-Methylthioadenosine + Spermidine (R01920, EC 2.5.1.16). Catalysed by spermidine synthase: 100232840, 100243226, 100257112.

Further reactions
* N4-Acetylaminobutanal => 4-Acetamidobutanoate. N4-Acetylaminobutanal + NAD+ + H2O <=> 4-Acetamidobutanoate + NADH + H+ (R05050, EC 1.2.1.3). Catalysed by aldehyde dehydrogenase (NAD+): 100247106, 100248915, 100253650, 100259296, 100262043, 100262805, 100266331, 100267386; aldehyde dehydrogenase family 7 member A1: 100252622, 100261802.
* L-Glutamate 5-semialdehyde => L-Glutamate. L-Glutamate 5-semialdehyde + NADP+ + H2O <=> L-Glutamate + NADPH + H+ (R13148, EC 1.2.1.88). Catalysed by 1-pyrroline-5-carboxylate dehydrogenase: 100251938.
* L-Arginine => N(omega)-Hydroxyarginine. L-Arginine + Oxygen + NADPH + H+ <=> N(omega)-Hydroxyarginine + NADP+ + H2O (R00558, EC 1.14.13.39). Catalysed by nitric oxide-associated protein 1, plant: 100265605.
* N(omega)-Hydroxyarginine => Nitric oxide. NADPH + 2 N(omega)-Hydroxyarginine + 2 Oxygen + H+ <=> NADP+ + 2 Nitric oxide + 2 L-Citrulline + 2 H2O (R00111, EC 1.14.13.39). Catalysed by nitric oxide-associated protein 1, plant: 100265605.
* 4-Guanidinobutanamide => 4-Guanidinobutanoate. 4-Guanidinobutanamide + H2O <=> 4-Guanidinobutanoate + Ammonia (R03180, EC 3.5.1.4). Catalysed by amidase: 100240917, 100245248, 100250374, 100252118, 100260628, 100265841.
* Agmatine => N-Carbamoylputrescine. Agmatine + H2O <=> N-Carbamoylputrescine + Ammonia (R01416, EC 3.5.3.12). Catalysed by agmatine deiminase: 100249038.
* N-Carbamoylputrescine => Putrescine. N-Carbamoylputrescine + H2O <=> Putrescine + CO2 + Ammonia (R01152, EC 3.5.1.53). Catalysed by N-carbamoylputrescine amidase: 100260445.
* 4-Aminobutyraldehyde => 4-Aminobutanoate. 4-Aminobutyraldehyde + NADP+ + H2O <=> 4-Aminobutanoate + NADPH + H+ (R01986, EC 1.2.1.3). Catalysed by aldehyde dehydrogenase (NAD+): 100247106, 100248915, 100253650, 100259296, 100262043, 100262805, 100266331, 100267386; aldehyde dehydrogenase family 7 member A1: 100252622, 100261802.
* 4-Aminobutyraldehyde => 4-Aminobutanoate. 4-Aminobutyraldehyde + NAD+ + H2O <=> 4-Aminobutanoate + NADH + H+ (R02549, EC 1.2.1.3). Catalysed by aldehyde dehydrogenase (NAD+): 100247106, 100248915, 100253650, 100259296, 100262043, 100262805, 100266331, 100267386; aldehyde dehydrogenase family 7 member A1: 100252622, 100261802.
* Spermidine => 4-Aminobutyraldehyde. Spermidine + Oxygen + H2O <=> 1,3-Diaminopropane + 4-Aminobutyraldehyde + Hydrogen peroxide (R01914, EC 1.5.3.14). Catalysed by polyamine oxidase: 100241347, 100244793, 100256912, 100260168.
* Spermine => Spermidine. Spermine + Oxygen + H2O <=> Spermidine + 3-Aminopropanal + Hydrogen peroxide (R09076, EC 1.5.3.16, 1.5.3.17). Catalysed by spermine oxidase: 100243887; polyamine oxidase: 100241347, 100244793, 100256912, 100260168; polyamine oxidase: 100245491, 100250153.
* Spermidine => Putrescine. Spermidine + Oxygen + H2O <=> Putrescine + 3-Aminopropanal + Hydrogen peroxide (R09077, EC 1.5.3.17). Catalysed by polyamine oxidase: 100245491, 100250153.
* L-Glutamate 5-semialdehyde => L-Glutamate. L-Glutamate 5-semialdehyde + NAD+ + H2O <=> L-Glutamate + NADH + H+ (R00245, EC 1.2.1.88). Catalysed by 1-pyrroline-5-carboxylate dehydrogenase: 100251938.
* (S)-1-Pyrroline-5-carboxylate => L-Glutamate. (S)-1-Pyrroline-5-carboxylate + NAD+ + 2 H2O <=> L-Glutamate + NADH + H+ (R00707, EC 1.2.1.88). Catalysed by 1-pyrroline-5-carboxylate dehydrogenase: 100251938.
* L-Proline => Hydroxyproline. L-Proline + 2-Oxoglutarate + Oxygen <=> Hydroxyproline + Succinate + CO2 (R01252, EC 1.14.11.2). Catalysed by prolyl 4-hydroxylase: 100241153, 100242241, 100244673, 100245913, 100252283, 100252286, 100254198, 100256084, 100266991.
* L-1-Pyrroline-3-hydroxy-5-carboxylate => Hydroxyproline. Hydroxyproline + NAD+ <=> L-1-Pyrroline-3-hydroxy-5-carboxylate + NADH + H+ (R03291, EC 1.5.1.2). Catalysed by pyrroline-5-carboxylate reductase: 100852984.
* L-1-Pyrroline-3-hydroxy-5-carboxylate => Hydroxyproline. Hydroxyproline + NADP+ <=> L-1-Pyrroline-3-hydroxy-5-carboxylate + NADPH + H+ (R03293, EC 1.5.1.2). Catalysed by pyrroline-5-carboxylate reductase: 100852984.
* L-4-Hydroxyglutamate semialdehyde => L-erythro-4-Hydroxyglutamate. L-erythro-4-Hydroxyglutamate + NADH + H+ <=> L-4-Hydroxyglutamate semialdehyde + NAD+ + H2O (R05051, EC 1.2.1.88). Catalysed by 1-pyrroline-5-carboxylate dehydrogenase: 100251938.
* L-erythro-4-Hydroxyglutamate => (4R)-4-Hydroxy-2-oxoglutarate. L-erythro-4-Hydroxyglutamate + 2-Oxoglutarate <=> (4R)-4-Hydroxy-2-oxoglutarate + L-Glutamate (R05052, EC 2.6.1.1). Catalysed by aspartate aminotransferase, chloroplastic: 100242364; aspartate aminotransferase, cytoplasmic: 100256163, 100268005; aspartate aminotransferase, mitochondrial: 100243028, 100254127.
* L-1-Pyrroline-3-hydroxy-5-carboxylate => L-erythro-4-Hydroxyglutamate. L-1-Pyrroline-3-hydroxy-5-carboxylate + NAD+ + 2 H2O <=> L-erythro-4-Hydroxyglutamate + NADH + H+ (R04444, EC 1.2.1.88). Catalysed by 1-pyrroline-5-carboxylate dehydrogenase: 100251938.
* L-1-Pyrroline-3-hydroxy-5-carboxylate => L-erythro-4-Hydroxyglutamate. L-1-Pyrroline-3-hydroxy-5-carboxylate + NADP+ + 2 H2O <=> L-erythro-4-Hydroxyglutamate + NADPH + H+ (R04445, EC 1.2.1.88). Catalysed by 1-pyrroline-5-carboxylate dehydrogenase: 100251938.
* Peptide => L-Proline. Peptide + H2O <=> L-Proline + Peptide (R00135, EC 3.4.11.5). Catalysed by proline iminopeptidase: 100242944.

Name of this pathway: Arginine and proline metabolism - Vitis vinifera (wine grape)
KEGG pathway vvi00330
Class: Metabolism > Amino acid metabolism

Modules complete in this genome
* Polyamine biosynthesis, arginine => ornithine => putrescine (M00134)
* Proline biosynthesis, glutamate => proline (M00015)
* Proline degradation, proline => glutamate (M00970)
* Proline metabolism (M00972)
